One subsystem of AGORA2 Catabacter hongkongensis HKU16, a genome-scale metabolic model of Catabacter hongkongensis HKU16, version 2.01: 5 reactions and 6 genes.

reaction | equation | compartment | EC | gene rule | PMID
Alanine Racemase | L-alanine <-> D-alanine | cytosol | 5.1.1.1 | CHK_RS06270 | -
D-alanine--D-alanine ligase (EC 6.3.2.4) | 2 D-alanine + ATP -> ADP + D-Alanyl-D-alanine + H+ + phosphate | cytosol | 6.3.2.4 | - | -
Argininosuccinate Synthase | L-aspartate + ATP + L-citrulline -> AMP + N(omega)-(L-Arginino)succinate + H+ + Diphosphate | cytosol | 6.3.4.5 | CHK_RS08385 | -
Argininosuccinate Lyase | N(omega)-(L-Arginino)succinate <-> L-arginine + Fumarate | cytosol | 4.3.2.1 | CHK_RS08340 | -
Aspartate Transaminase | 2-Oxoglutarate + L-aspartate <-> L-glutamate + Oxaloacetate | cytosol | 2.6.1.1 | CHK_RS14785 or CHK_RS04470 or CHK_RS04455 | -

Subsystem: Alanine and aspartate metabolism